MapMan bin: Amino acid metabolism > glutamate group amino acid biosynthesis > glutamate-derived amino acids > ornithine > N-acetylglutamate-5-phosphate reductase
Species: Spirodela polyrhiza
Database: MapMan bin assignment (MapMan store resource 545)
Identifier: 4.1.1.1.3
Parent bin: Amino acid metabolism > glutamate group amino acid biosynthesis > glutamate-derived amino acids > ornithine

Genes assigned to this bin (1):
- spipo2g0119600
